Organism: Zea mays
Source: PlantRegMap
Method: promoter scan with the factor's binding motif, no further support

Genes with the motif in their promoter (405):
GRMZM2G157113, GRMZM2G006212, GRMZM2G035150, GRMZM5G880102, GRMZM2G126079, GRMZM5G887396, GRMZM2G122767, GRMZM2G081519, GRMZM2G399112, GRMZM2G122028, GRMZM2G357399, GRMZM2G117444, GRMZM2G055116, GRMZM2G119116, GRMZM2G064898, GRMZM2G108523, GRMZM2G300801, AC190772.4_FG011, GRMZM2G042179, GRMZM2G704021, GRMZM2G096391, ORRM1, AC209739.3_FG003, GRMZM2G024335, GRMZM2G033493,
AC208422.3_FG001, GRMZM2G071448, AC217887.3_FG005, GRMZM5G856814, GRMZM2G017409, GRMZM2G093164, GRMZM2G179465, GRMZM2G446960, GRMZM2G323456, GRMZM2G384331, GRMZM2G074306, GRMZM2G440003, GRMZM2G439654, GRMZM2G066440, GRMZM2G134073, GRMZM2G146207, GRMZM2G003765, GRMZM2G155096, GRMZM2G029141, GRMZM2G314546, GRMZM2G075710, GRMZM2G485603, GRMZM5G815338, GRMZM2G702945, AC196009.2_FG008,
GRMZM2G111657, GRMZM2G164165, GRMZM2G178945, GRMZM2G020929, GRMZM2G089266, GRMZM2G143102, AC197758.3_FG004, GRMZM2G123450, GRMZM2G160958, AC204530.4_FG006, GRMZM5G864847, GRMZM2G360949, GRMZM2G331533, GRMZM2G137507, GRMZM2G112912, GRMZM2G351239, GRMZM2G092973, GRMZM2G135558, GRMZM2G153215, COAC2, GRMZM2G129482, GRMZM5G889240, GRMZM2G459512, GRMZM2G160902, GRMZM2G180232,
GRMZM2G066005, GRMZM2G341902, AC205158.3_FG004, GRMZM2G105429, GRMZM2G450496, GRMZM2G180249, GRMZM2G162699, GRMZM2G371030, GRMZM2G030669, GRMZM2G064168, GRMZM2G129298, GRMZM2G090738, AC204679.3_FG003, GRMZM2G089676, GRMZM2G171476, GRMZM2G022768, GRMZM5G871143, GRMZM2G110192, GRMZM2G118917, GRMZM2G334722, GRMZM2G173868, GRMZM2G058814, GRMZM2G131699, GRMZM2G350410, GRMZM2G163883,
AF546187.1_FG007, GRMZM2G037215, GRMZM2G144618, GRMZM2G058013, GRMZM2G056462, GRMZM2G106790, AC199701.4_FG001, GRMZM2G043368, GRMZM2G120008, GRMZM2G165270, GRMZM2G140805, EF517601.1_FG011, GRMZM2G375487, GRMZM2G180951, GRMZM5G851807, GRMZM2G469721, GRMZM2G158918, GRMZM2G703625, GRMZM2G704428, GRMZM2G114924, GRMZM2G149639, GRMZM2G390236, GRMZM2G162764, GRMZM2G310069, GRMZM2G442472,
GRMZM2G097804, GRMZM2G412911, GRMZM2G069569, GRMZM2G050821, AC210023.3_FG014, GRMZM2G058630, GRMZM6G157558, GRMZM2G009638, GRMZM2G063253, GRMZM2G031278, GRMZM2G041258, GRMZM5G844274, GRMZM2G100475, GRMZM2G091061, GRMZM2G100794, GRMZM2G366254, GRMZM5G816779, GRMZM2G701535, GRMZM2G095982, GRMZM2G119769, GRMZM5G832108, GRMZM2G071475, AC194905.2_FG001, GRMZM2G312301, GRMZM2G012434,
AC195340.3_FG005, GRMZM2G471083, GRMZM5G814465, AC196278.2_FG003, GRMZM2G109252, GRMZM2G331561, AC214147.3_FG002, GRMZM2G003718, GRMZM2G170689, GRMZM2G180704, GRMZM2G379445, GRMZM2G034229, GRMZM2G047104, AC191578.3_FG003, GRMZM2G085402, GRMZM2G701784, GRMZM2G057416, GRMZM2G120016, GRMZM2G405690, GRMZM2G095323, GRMZM2G051890, AC197143.3_FG010, GRMZM2G009944, GRMZM2G174572, GRMZM2G105250,
GRMZM2G167630, GRMZM2G590792, GRMZM2G129300, GRMZM2G151967, GRMZM2G137477, GRMZM2G139643, AC208422.3_FG002, GRMZM2G039900, GRMZM2G080992, GRMZM2G174990, GRMZM2G075683, GRMZM2G101760, GRMZM2G307404, GRMZM2G104076, GRMZM2G002898, GRMZM2G105184, GRMZM2G009083, GRMZM2G149714, GRMZM2G345194, GRMZM2G138125, GRMZM2G112285, GRMZM2G034015, GRMZM2G080139, GRMZM2G179797, GRMZM2G345840,
GRMZM2G156905, GRMZM2G314292, GRMZM2G035118, GRMZM2G405498, GRMZM5G853712, GRMZM2G065344, GRMZM2G174671, GRMZM2G399858, GRMZM2G135730, GRMZM2G330453, GRMZM2G528010, GRMZM5G836182, AC203183.3_FG001, AC183888.4_FG008, GRMZM2G105570, GRMZM2G112003, GRMZM2G351786, GRMZM2G012942, GRMZM5G808836, GRMZM2G702635, GRMZM2G173040, GRMZM2G126541, GRMZM2G418982, GRMZM6G199466, GRMZM2G071390,
GRMZM5G814851, GRMZM2G453739, GRMZM2G062683, GRMZM2G024647, GRMZM2G569921, GRMZM2G026969, GRMZM2G700580, GRMZM2G440605, GRMZM2G127893, GRMZM2G146514, GRMZM2G341036, GRMZM2G128078, GRMZM2G104032, GRMZM2G400439, AC203535.4_FG004, GRMZM5G860398, GRMZM2G459110, GRMZM2G374282, GRMZM2G078798, GRMZM2G156578, GRMZM2G058597, GRMZM2G382077, GRMZM2G011626, GRMZM2G009510, GRMZM2G040033,
GRMZM2G129175, GRMZM2G380197, AC190934.3_FG003, GRMZM5G838475, GRMZM2G301614, GRMZM2G073380, GRMZM2G018062, GRMZM2G016457, GRMZM2G098869, GRMZM2G057743, GRMZM2G112745, AC185487.4_FG001, GRMZM2G061314, GRMZM2G167933, GRMZM2G404081, GRMZM2G082198, GRMZM5G833593, GRMZM2G459847, GRMZM2G162082, GRMZM5G849243, GRMZM2G035557, GRMZM2G122306, GRMZM2G030772, GRMZM2G016805, GRMZM2G303161,
GRMZM2G138987, GRMZM2G013892, GRMZM2G469701, GRMZM2G054139, GRMZM2G072573, GRMZM2G060824, AC177905.2_FG001, GRMZM2G179848, GRMZM2G407189, GRMZM2G167786, GRMZM2G396411, GRMZM2G146115, GRMZM2G115939, GRMZM2G130425, GRMZM2G170522, GRMZM2G051502, GRMZM2G044819, GRMZM2G361268, GRMZM2G015923, GRMZM2G172734, GRMZM2G008556, AC229875.1_FG002, GRMZM2G087769, GRMZM2G174449, GRMZM6G738249,
GRMZM2G149288, GRMZM2G102347, GRMZM2G145226, GRMZM2G059565, AC196212.3_FG001, AC211478.3_FG004, GRMZM2G462118, GRMZM5G800286, GRMZM2G380656, GRMZM2G149808, GRMZM2G012600, GRMZM2G425751, GRMZM5G857992, GRMZM2G105494, GRMZM2G121117, GRMZM2G004988, GRMZM2G067591, GRMZM2G131820, GRMZM2G072861, GRMZM2G043294, GRMZM2G049241, GRMZM2G032049, GRMZM2G320206, GRMZM2G701585, GRMZM2G137352,
GRMZM2G363183, AC207043.3_FG002, GRMZM2G119737, GRMZM2G022659, GRMZM2G336134, GRMZM2G067373, GRMZM2G054252, GRMZM2G181151, GRMZM5G866099, GRMZM2G039618, GRMZM2G091088, GRMZM2G179346, GRMZM2G452529, GRMZM2G051782, GRMZM2G162821, GRMZM2G091433, GRMZM5G878257, GRMZM2G016370, GRMZM2G085136, GRMZM2G700896, GRMZM2G135378, GRMZM2G145162, GRMZM2G093880, GRMZM2G046267, GRMZM2G322361,
GRMZM2G097896, GRMZM2G029396, GRMZM2G035256, GRMZM2G004784, GRMZM2G420713, GRMZM2G380582, GRMZM2G015232, GRMZM2G134917, GRMZM2G143782, GRMZM2G042811, GRMZM2G177077, GRMZM2G024374, GRMZM2G415498, GRMZM2G469689, GRMZM2G017682, GRMZM2G440902, GRMZM2G368086, GRMZM2G392624, GRMZM2G111425, GRMZM2G106807, GRMZM2G701614, GRMZM2G123987, CPPS2, GRMZM5G875051, AC205730.3_FG001,
GRMZM2G033138, GRMZM2G102196, GRMZM2G174147, GRMZM2G057451, GRMZM2G163459, AC215244.3_FG002, GRMZM2G350001, GRMZM2G541230, GRMZM2G006370, GRMZM5G875038, AC199382.3_FG005, GRMZM2G122072, GRMZM2G701791, GRMZM2G340756, GRMZM2G040296, GRMZM2G008730, GRMZM2G144166, GRMZM2G412304, GRMZM2G125196, AC194163.3_FG003, GRMZM2G133746, GRMZM2G151365, GRMZM2G356076, AC212835.3_FG002, GRMZM2G352798,
AC210204.3_FG002, GRMZM2G126447, GRMZM2G070192, GRMZM5G846235, GRMZM2G181002

Regulon: GRMZM2G099144 targets
Family: NAC
